Riboflavin biosynthesis in Tenacibaculum caenipelagi

Class: Cofactor biosynthesis. Proteins placed by automatic annotation (unreviewed entries).

Sub-pathway: 2-hydroxy-3-oxobutyl phosphate from D-ribulose 5-phosphate
Step 1 of 1: 3,4-dihydroxy-2-butanone-4-phosphate synthase (EC 4.1.99.12). Genes: ribB (DFQ07_2893, A0A4R6TFI5), ribB (DFQ07_1715, A0A4R6TGK9)
  D-ribulose 5-phosphate = (2S)-2-hydroxy-3-oxobutyl phosphate + formate + H(+) [RHEA:18457]

Sub-pathway: 5-amino-6-(D-ribitylamino)uracil from GTP
Step 2 of 4: diaminohydroxyphosphoribosylaminopyrimidine deaminase (EC 3.5.4.26); 5-amino-6-(5-phosphoribosylamino)uracil reductase (EC 1.1.1.193). Genes: DFQ07_2039 (A0A4R6TCU4)
  2,5-diamino-6-hydroxy-4-(5-phosphoribosylamino)-pyrimidine + H2O + H(+) = 5-amino-6-(5-phospho-D-ribosylamino)uracil + NH4(+) [RHEA:21868]
  5-amino-6-(5-phospho-D-ribitylamino)uracil + NADP(+) = 5-amino-6-(5-phospho-D-ribosylamino)uracil + NADPH + H(+) [RHEA:17845]

Sub-pathway: riboflavin from 2-hydroxy-3-oxobutyl phosphate and 5-amino-6-(D-ribitylamino)uracil
Step 1 of 2: 6,7-dimethyl-8-ribityllumazine synthase (EC 2.5.1.78). Genes: ribH (DFQ07_2330, A0A4R6TDS5)
  (2S)-2-hydroxy-3-oxobutyl phosphate + 5-amino-6-(D-ribitylamino)uracil = 6,7-dimethyl-8-(1-D-ribityl)lumazine + phosphate + 2 H2O + H(+) [RHEA:26152]
